# Folate biosynthesis - Bacillus licheniformis ATCC 14580
KEGG pathway bli00790
Organism: Bacillus licheniformis ATCC 14580 (Prokaryotes > Bacteria > Bacilli > Bacillus)
The steps and any description are KEGG's general ones. This genome's genes are matched to them by orthology.
Class: Metabolism > Metabolism of cofactors and vitamins

[Tetrahydrofolate biosynthesis, GTP => THF (module M00126, complete in this genome)]
(1) GTP => Formamidopyrimidine nucleoside triphosphate. GTP + H2O <=> Formamidopyrimidine nucleoside triphosphate (R00428, EC 3.5.4.16). Catalysed by GTP cyclohydrolase IA: mtrA (BL02786); GTP cyclohydrolase IB: yciA (BL02349).
(2) Formamidopyrimidine nucleoside triphosphate => 2,5-Diaminopyrimidine nucleoside triphosphate. Formamidopyrimidine nucleoside triphosphate + H2O <=> 2,5-Diaminopyrimidine nucleoside triphosphate + Formate (R05046, EC 3.5.4.16). Catalysed by GTP cyclohydrolase IA: mtrA; GTP cyclohydrolase IB: yciA.
(3) 2,5-Diaminopyrimidine nucleoside triphosphate <=> 2,5-Diamino-6-(5'-triphosphoryl-3',4'-trihydroxy-2'-oxopentyl)-amino-4-oxopyrimidine (R05048, EC 3.5.4.16). Catalysed by GTP cyclohydrolase IA: mtrA; GTP cyclohydrolase IB: yciA.
(4) 2,5-Diamino-6-(5'-triphosphoryl-3',4'-trihydroxy-2'-oxopentyl)-amino-4-oxopyrimidine => 7,8-Dihydroneopterin 3'-triphosphate. 7,8-Dihydroneopterin 3'-triphosphate + H2O <=> 2,5-Diamino-6-(5'-triphosphoryl-3',4'-trihydroxy-2'-oxopentyl)-amino-4-oxopyrimidine (R04639, EC 3.5.4.16). Catalysed by GTP cyclohydrolase IA: mtrA; GTP cyclohydrolase IB: yciA.
(5) 7,8-Dihydroneopterin 3'-triphosphate => Dihydroneopterin phosphate. Reaction R04638. No gene is listed for this step.
(6) Dihydroneopterin phosphate => 7,8-Dihydroneopterin. Reaction R04621. No gene is listed for this step.
Alternative to steps 5-6: 7,8-Dihydroneopterin 3'-triphosphate => 7,8-Dihydroneopterin. 7,8-Dihydroneopterin 3'-triphosphate + 3 H2O <=> 7,8-Dihydroneopterin + 3 Orthophosphate (R04620, EC 3.1.3.1). Catalysed by alkaline phosphatase: phoB (BL01381); alkaline phosphatase D: phoD (BL01643), BL05301.
(7) 7,8-Dihydroneopterin => 6-(Hydroxymethyl)-7,8-dihydropterin. 7,8-Dihydroneopterin <=> Glycolaldehyde + 6-(Hydroxymethyl)-7,8-dihydropterin (R03504, EC 4.1.2.25). Catalysed by 7,8-dihydroneopterin aldolase/epimerase/oxygenase: folB (BL00862).
(8) 6-(Hydroxymethyl)-7,8-dihydropterin => 6-Hydroxymethyl-7,8-dihydropterin diphosphate. ATP + 6-(Hydroxymethyl)-7,8-dihydropterin <=> AMP + 6-Hydroxymethyl-7,8-dihydropterin diphosphate (R03503, EC 2.7.6.3). Catalysed by 2-amino-4-hydroxy-6-hydroxymethyldihydropteridine diphosphokinase: folK (BL05004).
(9) From the product of step 7: 6-(Hydroxymethyl)-7,8-dihydropterin => Dihydropteroate. 6-(Hydroxymethyl)-7,8-dihydropterin + 4-Aminobenzoate <=> Dihydropteroate + H2O (R03066, EC 2.5.1.15). Catalysed by dihydropteroate synthase: sul (BL00861).
(10) From the product of step 8: 6-Hydroxymethyl-7,8-dihydropterin diphosphate => Dihydropteroate. 6-Hydroxymethyl-7,8-dihydropterin diphosphate + 4-Aminobenzoate <=> Diphosphate + Dihydropteroate (R03067, EC 2.5.1.15). Catalysed by dihydropteroate synthase: sul.
(11) Dihydropteroate => Dihydrofolate. ATP + Dihydropteroate + L-Glutamate <=> ADP + Orthophosphate + Dihydrofolate (R02237, EC 6.3.2.12, 6.3.2.17). Catalysed by dihydrofolate synthase / folylpolyglutamate synthase: folC (BL00632).
(12) Dihydrofolate <=> Tetrahydrofolate. Tetrahydrofolate + NAD+ <=> Dihydrofolate + NADH + H+ (R00936, EC 1.5.1.3). Catalysed by dihydrofolate reductase: dfrA (BL03300). Alternatively: Tetrahydrofolate + NADP+ <=> Dihydrofolate + NADPH + H+ (R00939, EC 1.5.1.3). Catalysed by dihydrofolate reductase: dfrA.

[PreQ1 biosynthesis, GTP => 7-Aminomethyl-7-deazaguanine (module M00988, complete in this genome)]
(1) GTP => Formamidopyrimidine nucleoside triphosphate. Reaction R00428 (mtrA, yciA), as in step 1 of module M00126.
(2) Formamidopyrimidine nucleoside triphosphate => 2,5-Diaminopyrimidine nucleoside triphosphate. Reaction R05046 (mtrA, yciA), as in step 2 of module M00126.
(3) 2,5-Diaminopyrimidine nucleoside triphosphate => 2,5-Diamino-6-(5'-triphosphoryl-3',4'-trihydroxy-2'-oxopentyl)-amino-4-oxopyrimidine. Reaction R05048 (mtrA, yciA), as in step 3 of module M00126.
(4) 2,5-Diamino-6-(5'-triphosphoryl-3',4'-trihydroxy-2'-oxopentyl)-amino-4-oxopyrimidine => 7,8-Dihydroneopterin 3'-triphosphate. Reaction R04639 (mtrA, yciA), as in step 4 of module M00126.
(5) 7,8-Dihydroneopterin 3'-triphosphate => 6-Carboxy-5,6,7,8-tetrahydropterin. 7,8-Dihydroneopterin 3'-triphosphate + H2O <=> 6-Carboxy-5,6,7,8-tetrahydropterin + Acetaldehyde + Triphosphate (R09959, EC 4.1.2.50). Catalysed by 6-pyruvoyltetrahydropterin/6-carboxytetrahydropterin synthase: queD (BL03547).
(6) 6-Carboxy-5,6,7,8-tetrahydropterin => 7-Carboxy-7-carbaguanine. 6-Carboxy-5,6,7,8-tetrahydropterin <=> 7-Carboxy-7-carbaguanine + Ammonia (R10002, EC 4.3.99.3). Catalysed by 7-carboxy-7-deazaguanine synthase: queE (BL03548).
(7) 7-Carboxy-7-carbaguanine => 7-Cyano-7-carbaguanine. 2 ATP + Ammonia + 7-Carboxy-7-carbaguanine <=> 2 AMP + 2 Diphosphate + 7-Cyano-7-carbaguanine (R09978, EC 6.3.4.20). Catalysed by 7-cyano-7-deazaguanine synthase: queC (BL03546).
(8) 7-Cyano-7-carbaguanine => 7-Aminomethyl-7-carbaguanine. 7-Aminomethyl-7-carbaguanine + 2 NADP+ <=> 7-Cyano-7-carbaguanine + 2 NADPH + 2 H+ (R07605, EC 1.7.1.13). Catalysed by 7-cyano-7-deazaguanine reductase: queF (BL03549).

[Molybdenum cofactor biosynthesis, GTP => molybdenum cofactor (module M00880, complete in this genome)]
(1) GTP => (8S)-3',8-Cyclo-7,8-dihydroguanosine 5'-triphosphate. GTP + S-Adenosyl-L-methionine + Reduced acceptor <=> (8S)-3',8-Cyclo-7,8-dihydroguanosine 5'-triphosphate + 5'-Deoxyadenosine + L-Methionine + Acceptor (R09394, EC 4.1.99.22). Catalysed by GTP 3',8-cyclase: moaA (BL04009).
(2) (8S)-3',8-Cyclo-7,8-dihydroguanosine 5'-triphosphate => Precursor Z. (8S)-3',8-Cyclo-7,8-dihydroguanosine 5'-triphosphate + H2O <=> Precursor Z + Diphosphate (R11372, EC 4.6.1.17). Catalysed by cyclic pyranopterin monophosphate synthase: moaC (BL00846).
(3) Precursor Z => Molybdopterin. Precursor Z + 2 Thiocarboxy-[sulfur-carrier protein] <=> Molybdopterin + 2 Sulfur-carrier protein (R09395, EC 2.8.1.12). Catalysed by molybdopterin synthase catalytic subunit: moaE (BL00554).
(4) Molybdopterin => Adenylated molybdopterin. ATP + Molybdopterin <=> Diphosphate + Adenylated molybdopterin (R09726, EC 2.7.7.75). Catalysed by molybdopterin adenylyltransferase: moaB (BL00418).
(5) Adenylated molybdopterin => Molybdoenzyme molybdenum cofactor. Adenylated molybdopterin + Molybdate <=> Molybdoenzyme molybdenum cofactor + AMP + H2O (R09735, EC 2.10.1.1). Catalysed by molybdopterin molybdotransferase: moeA (BL00556).

[Further reactions]
GTP => 2,5-Diamino-6-(5-phospho-D-ribosylamino)pyrimidin-4(3H)-one. GTP + 4 H2O <=> Formate + 2,5-Diamino-6-(5-phospho-D-ribosylamino)pyrimidin-4(3H)-one + 2 Orthophosphate (R00425, EC 3.5.4.25). Catalysed by 3,4-dihydroxy 2-butanone 4-phosphate synthase / GTP cyclohydrolase II: ribA (BL01889).
7,8-Dihydroneopterin 3'-triphosphate => 6-Pyruvoyltetrahydropterin. 7,8-Dihydroneopterin 3'-triphosphate <=> 6-Pyruvoyltetrahydropterin + Triphosphate (R04286, EC 4.2.3.12). Catalysed by 6-pyruvoyltetrahydropterin/6-carboxytetrahydropterin synthase: queD.
7,8-Dihydroneopterin => 7,8-Dihydroxanthopterin. 7,8-Dihydroneopterin + Oxygen <=> 7,8-Dihydroxanthopterin + Formate + Glycolaldehyde (R11037, EC 1.13.11.81). Catalysed by 7,8-dihydroneopterin aldolase/epimerase/oxygenase: folB.
7,8-Dihydroneopterin <=> 7,8-Dihydromonapterin (R11073, EC 5.1.99.8). Catalysed by 7,8-dihydroneopterin aldolase/epimerase/oxygenase: folB.
Dihydrofolate <=> Folate. Dihydrofolate + NAD+ <=> Folate + NADH + H+ (R02235, EC 1.5.1.3). Catalysed by dihydrofolate reductase: dfrA.
Folate => Tetrahydrofolate. Tetrahydrofolate + 2 NAD+ <=> Folate + 2 NADH + 2 H+ (R00937, EC 1.5.1.3). Catalysed by dihydrofolate reductase: dfrA.
Tetrahydrofolate <=> THF-L-glutamate. ATP + Tetrahydrofolate + L-Glutamate <=> ADP + Orthophosphate + THF-L-glutamate (R00942, EC 6.3.2.17). Catalysed by dihydrofolate synthase / folylpolyglutamate synthase: folC.
Folate => Tetrahydrofolate. Tetrahydrofolate + 2 NADP+ <=> Folate + 2 NADPH + 2 H+ (R00940, EC 1.5.1.3). Catalysed by dihydrofolate reductase: dfrA.
Dihydrofolate <=> Folate. Dihydrofolate + NADP+ <=> Folate + NADPH + H+ (R02236, EC 1.5.1.3). Catalysed by dihydrofolate reductase: dfrA.
7,8-Dihydrobiopterin => Tetrahydrobiopterin. Tetrahydrobiopterin + NADP+ <=> 7,8-Dihydrobiopterin + NADPH + H+ (R11765, EC 1.5.1.3). Catalysed by dihydrofolate reductase: dfrA.
Molybdoenzyme molybdenum cofactor => Guanylyl molybdenum cofactor. Molybdoenzyme molybdenum cofactor + GTP <=> Guanylyl molybdenum cofactor + Diphosphate (R11581, EC 2.7.7.77). Catalysed by molybdenum cofactor guanylyltransferase: mobA (BL00558).
4-Amino-4-deoxychorismate => 4-Aminobenzoate. 4-Amino-4-deoxychorismate <=> 4-Aminobenzoate + Pyruvate (R05553, EC 4.1.3.38). Catalysed by 4-amino-4-deoxychorismate lyase: pabC (BL00860).
Chorismate => 4-Amino-4-deoxychorismate. Chorismate + 2 L-Glutamine + H2O <=> 4-Amino-4-deoxychorismate + 2 L-Glutamate + Ammonia (R12939, EC 2.6.1.123). Catalysed by 4-amino-4-deoxychorismate synthase (2-amino-4-deoxychorismate-forming) component II: pabA (BL00859); 4-amino-4-deoxychorismate synthase (2-amino-4-deoxychorismate-forming) component I: pabB (BL00858).
THF-polyglutamate <=> THF-polyglutamate. ATP + THF-polyglutamate(n) + L-Glutamate <=> ADP + Orthophosphate + THF-polyglutamate(n+1) (R04241, EC 6.3.2.17). Catalysed by dihydrofolate synthase / folylpolyglutamate synthase: folC.

[Modules complete in this genome]
Tetrahydrofolate biosynthesis, GTP => THF (M00126)
Molybdenum cofactor biosynthesis, GTP => molybdenum cofactor (M00880)
PreQ1 biosynthesis, GTP => 7-Aminomethyl-7-deazaguanine (M00988)
